Regulon: GRMZM2G118690 targets (part 2 of 3)
Species: Zea mays
Database: PlantRegMap
Family: BBR-BPC
Method: promoter scan with the factor's binding motif, no further support

Genes with the motif in their promoter, continued:
GRMZM5G816240, GRMZM2G109830, GRMZM2G050933, GRMZM2G155260, GRMZM2G035594, GRMZM2G009353, GRMZM2G145500, GRMZM2G331253, GRMZM2G369703, GRMZM2G049641, GRMZM2G173280, GRMZM2G053231, GRMZM2G061280, AC202187.4_FG003, GRMZM2G050137, GRMZM2G043154, GRMZM5G868471, GRMZM5G852886, GRMZM5G809265, GRMZM2G005461, GRMZM2G118022, GRMZM2G048129, GRMZM5G834553, GRMZM2G025366, GRMZM2G076329,
GRMZM2G000700, GRMZM5G884242, GRMZM2G055024, GRMZM5G866334, GRMZM2G067511, GRMZM2G111666, GRMZM2G142097, GRMZM2G061084, GRMZM5G871000, GRMZM2G704100, GRMZM2G302883, GRMZM2G147500, GRMZM2G018487, GRMZM2G302601, GRMZM2G106790, GRMZM2G040821, AC215198.3_FG002, GRMZM2G060870, GRMZM2G150806, GRMZM2G170826, GRMZM5G899512, GRMZM2G501450, GRMZM2G304442, GRMZM2G153275, GRMZM2G153250,
GRMZM2G439389, GRMZM2G423476, GRMZM2G358877, AC217841.3_FG001, GRMZM2G109299, GRMZM2G116671, GRMZM2G028037, GRMZM2G316232, GRMZM5G834260, GRMZM2G062724, GRMZM5G856434, GRMZM2G100484, GRMZM2G105140, GRMZM2G042147, GRMZM2G060465, GRMZM2G137009, GRMZM2G024499, GRMZM2G327999, GRMZM2G369469, GRMZM2G073260, GRMZM2G412876, GRMZM2G077495, GRMZM5G881464, GRMZM2G159477, GRMZM5G892522,
GRMZM2G169669, GRMZM2G068471, GRMZM2G170520, AC186897.4_FG016, GRMZM2G407760, GRMZM2G005630, GRMZM2G122740, GRMZM2G074572, GRMZM2G004191, GRMZM2G340313, GRMZM2G479243, GRMZM2G034611, GRMZM2G460472, GRMZM5G878379, GRMZM2G397927, GRMZM2G175955, GRMZM2G089282, GRMZM2G113252, GRMZM2G447455, AC208212.3_FG001, GRMZM2G064145, GRMZM2G702462, GRMZM2G082696, GRMZM2G117507, GRMZM2G425910,
GRMZM2G057557, GRMZM2G095441, GRMZM2G105901, GRMZM2G560440, GRMZM2G125095, GRMZM2G349570, GRMZM2G366402, GRMZM2G702006, GRMZM2G019666, GRMZM2G020216, GRMZM2G171395, GRMZM2G022629, GRMZM2G136508, GRMZM2G136599, GRMZM2G095025, GRMZM2G396169, GRMZM2G125649, GRMZM2G089296, GRMZM2G407287, GRMZM2G159896, GRMZM2G376918, GRMZM2G113355, GRMZM2G003409, GRMZM2G177142, GRMZM2G025611,
GRMZM2G168077, GRMZM2G009854, GRMZM2G419328, GRMZM2G081363, GRMZM5G829946, GRMZM2G028733, GRMZM5G840955, GRMZM2G161611, GRMZM2G157825, GRMZM2G060611, GRMZM2G028219, GRMZM2G138583, GRMZM2G436319, GRMZM2G165005, GRMZM2G007324, GRMZM2G038152, GRMZM2G169947, GRMZM2G318849, GRMZM2G150262, GRMZM2G478920, MIR169j, GRMZM2G116626, AC155376.2_FG002, GRMZM2G136400, GRMZM2G097229,
GRMZM2G092747, GRMZM2G033326, GRMZM2G092101, GRMZM2G110330, GRMZM2G082508, GRMZM2G159811, GRMZM2G113888, GRMZM2G141399, GRMZM5G821027, GRMZM2G056467, GRMZM2G022440, GRMZM2G166445, GRMZM2G420694, GRMZM2G703071, GRMZM2G107851, GRMZM2G180082, GRMZM2G397651, GRMZM2G151516, GRMZM2G155387, GRMZM2G328133, GRMZM2G423137, AC165171.2_FG002, GRMZM2G342649, GRMZM2G116167, MIR171e,
GRMZM2G429322, GRMZM2G123119, GRMZM6G587571, GRMZM2G149624, GRMZM5G842236, GRMZM2G074450, GRMZM2G105631, GRMZM2G103116, GRMZM2G031991, GRMZM2G115707, GRMZM2G034862, GRMZM5G860120, GRMZM2G120539, GRMZM2G132184, GRMZM2G131683, GRMZM2G165063, GRMZM2G146720, GRMZM2G350693, AC206259.3_FG002, GRMZM2G008327, GRMZM2G037150, GRMZM2G475289, GRMZM2G002903, GRMZM2G327564, GRMZM2G347226,
GRMZM2G093858, GRMZM2G496770, GRMZM2G428555, GRMZM2G063042, GRMZM2G311500, GRMZM2G107495, GRMZM2G179732, GRMZM2G118503, GRMZM2G702602, GRMZM2G071277, GRMZM2G066815, GRMZM2G131525, GRMZM2G380438, GRMZM2G700891, GRMZM2G150731, GRMZM2G301172, GRMZM2G377217, GRMZM2G370026, GRMZM5G847530, GRMZM2G057067, GRMZM2G163233, AC234183.1_FG002, GRMZM2G703580, AC194172.3_FG008, GRMZM5G853245,
GRMZM2G151909, GRMZM2G341934, AC206350.3_FG005, AC198081.2_FG005, GRMZM2G374574, GRMZM2G022206, GRMZM2G041404, GRMZM2G069365, GRMZM5G860761, GRMZM2G309950, GRMZM2G317931, GRMZM2G444378, GRMZM2G414995, GRMZM2G042398, GRMZM2G320140, GRMZM2G040706, GRMZM2G427531, GRMZM2G013704, GRMZM2G368491, GRMZM2G460571, GRMZM5G833578, GRMZM2G010054, GRMZM2G118265, GRMZM2G052546, GRMZM2G368663,
GRMZM2G114841, GRMZM2G162112, GRMZM5G891739, GRMZM5G867767, GRMZM2G086805, GRMZM2G077356, GRMZM2G135706, GRMZM5G881649, GRMZM2G405708, GRMZM2G054152, GRMZM2G378054, GRMZM2G378580, GRMZM5G833275, GRMZM2G087662, AC187843.3_FG006, GRMZM2G509876, GRMZM2G124805, GRMZM2G021796, GRMZM2G084407, GRMZM2G059365, GRMZM2G178014, GRMZM2G019806, GRMZM2G107721, GRMZM2G010743, GRMZM2G036991,
GRMZM2G038291, GRMZM2G359786, GRMZM2G158758, GRMZM2G110027, GRMZM2G133844, GRMZM2G303312, GRMZM2G053722, GRMZM5G800980, GRMZM2G072973, GRMZM2G474685, GRMZM2G413154, GRMZM2G382104, AC212859.3_FG007, GRMZM2G138410, GRMZM5G821392, GRMZM2G389155, GRMZM2G119689, GRMZM2G011592, GRMZM2G350205, SCR, GRMZM2G121649, GRMZM2G175861, GRMZM2G000103, GRMZM2G041770, GRMZM2G131476,
GRMZM2G323309, GRMZM2G123128, GRMZM2G077809, GRMZM2G060311, GRMZM5G812361, GRMZM2G153527, GRMZM2G037286, GRMZM2G403797, GRMZM2G027016, GRMZM2G009475, GRMZM2G130302, GRMZM2G160325, GRMZM2G037694, GRMZM2G034360, AC207814.3_FG003, GRMZM2G702498, GRMZM2G431314, GRMZM2G152919, GRMZM2G349749, GRMZM2G149132, AC206223.3_FG001, AC215201.3_FG008, GRMZM2G450233, GRMZM2G133968, GRMZM2G157168,
GRMZM2G060723, GRMZM2G008425, GRMZM2G374405, GRMZM2G016668, GRMZM2G115859, GRMZM2G116292, GRMZM2G178603, AC231745.1_FG003, GRMZM5G848768, GRMZM2G005344, GRMZM2G108637, GRMZM2G094602, GRMZM2G165709, GRMZM2G701756, GRMZM2G415161, GRMZM2G109229, GRMZM2G137348, GRMZM2G052266, GRMZM2G173962, GRMZM2G702844, GRMZM2G053882, GRMZM2G073743, GRMZM2G023003, GRMZM5G865949, MIR172b,
GRMZM2G703821, GRMZM2G181533, GRMZM2G014618, GRMZM2G461569, GRMZM2G472187, GRMZM2G132519, GRMZM5G860481, GRMZM2G405699, GRMZM2G056539, GRMZM2G039848, GRMZM2G322952, GRMZM2G117961, AC234171.1_FG003, GRMZM2G010920, GRMZM5G801953, GRMZM2G135165, GRMZM2G145753, GRMZM2G704488, AC217814.2_FG006, GRMZM2G106945, GRMZM2G034943, GRMZM2G065617, GRMZM2G173630, GRMZM2G352798, GRMZM2G143883,
GRMZM2G011136, GRMZM2G472052, GRMZM2G152477, GRMZM2G388051, GRMZM5G800286, GRMZM2G143590, GRMZM2G013398, GRMZM2G447218, GRMZM2G430411, GRMZM2G359924, GRMZM2G014723, GRMZM2G165817, GRMZM2G006578, GRMZM2G045970, GRMZM2G118467, AC205833.3_FG002, GRMZM2G355316, GRMZM2G700405, GRMZM2G050882, GRMZM2G064612, GRMZM2G345725, GRMZM2G323943, GRMZM2G472060, GRMZM2G406089, GRMZM2G048073,
GRMZM2G076905, GRMZM2G487328, GRMZM5G879527, GRMZM2G339540, GRMZM2G162535, GRMZM2G373859, GRMZM2G703561, AC184789.4_FG002, GRMZM2G700272, GRMZM2G050912, GRMZM2G143703, GRMZM2G420723, GRMZM2G121565, GRMZM2G083173, GRMZM2G069500, GRMZM2G123794, AC197757.3_FG003, GRMZM2G059618, GRMZM2G012393, GRMZM2G088783, GRMZM2G083156, GRMZM2G047002, GRMZM2G539749, GRMZM2G102959, GRMZM2G106164,
GRMZM2G119465, GRMZM2G315375, GRMZM2G703307, GRMZM2G552966, GRMZM2G081589, GRMZM2G044498, GRMZM2G082670, GRMZM2G701063, GRMZM2G029780, GRMZM2G046601, GRMZM2G030080, GRMZM2G702984, GRMZM2G347721, GRMZM2G181422, GRMZM2G309655, GRMZM2G399641, GRMZM2G149704, GRMZM2G342561, GRMZM2G027856, GRMZM2G487376, GRMZM2G154936, GRMZM2G014170, GRMZM2G041223, GRMZM2G553379, GRMZM2G059496,
AC199543.4_FG004, GRMZM2G301738, GRMZM2G077851, GRMZM2G154595, GRMZM2G154229, GRMZM5G868061, AC197699.3_FG003, GRMZM2G145069, GRMZM2G417715, GRMZM2G450822, GRMZM5G892774, GRMZM2G012636, GRMZM2G125044, GRMZM2G150179, MIR156d, GRMZM2G030596, GRMZM2G126552, GRMZM2G703247, GRMZM2G025939, GRMZM2G050309, GRMZM2G052696, GRMZM2G106974, GRMZM2G062160, GRMZM2G106752, GRMZM2G179638,
GRMZM2G156956, GRMZM2G459861, GRMZM2G038019, GRMZM2G171354, GRMZM2G154320, GRMZM2G053047, GRMZM2G034638, GRMZM2G164759, AC203855.2_FG001, GRMZM5G821828, AC203093.3_FG001, GRMZM2G152984, GRMZM2G116434, GRMZM2G479546, GRMZM2G703868, GRMZM2G095510, AC213521.3_FG005, GRMZM2G031139, GRMZM2G302295, GRMZM5G874896, GRMZM2G444819, GRMZM2G078648, GRMZM2G125243, GRMZM2G166192, AC214648.3_FG003,
GRMZM5G844046, GRMZM2G146745, GRMZM2G144668, GRMZM2G149182, GRMZM2G703714, GRMZM2G008696, GRMZM2G703866, GRMZM2G339674, GRMZM2G042442, GRMZM2G425638, GRMZM2G180372, GRMZM2G086761, GRMZM2G322836, GRMZM2G153263, GRMZM2G009681, AC177837.3_FG002, GRMZM2G138392, GRMZM2G378906, GRMZM2G075250, GRMZM2G009892, GRMZM2G166804, GRMZM2G130889, GRMZM2G026391, GRMZM2G038436, GRMZM2G045979,
GRMZM2G019501, AC209208.3_FG005, GRMZM2G013042, GRMZM2G140033, GRMZM5G819109, GRMZM2G088312, GRMZM2G365134, GRMZM2G139837, GRMZM2G044137, GRMZM2G171745, GRMZM2G059799, GRMZM2G099780, GRMZM2G013612, GRMZM2G023152, GRMZM2G386463, GRMZM2G303419, GRMZM2G428628, GRMZM2G060999, GRMZM2G062318, GRMZM2G007713, GRMZM2G386389, GRMZM2G038126, GRMZM2G108482, GRMZM2G703720, GRMZM2G117392,
GRMZM2G176774, GRMZM2G028870, GRMZM2G145024, GRMZM2G151542, GRMZM2G039383, GRMZM2G039810, GRMZM2G311665, GRMZM2G479684, GRMZM2G174673, GRMZM2G444762, GRMZM2G173428, GRMZM2G420910, GRMZM2G084570, GRMZM2G144083, GRMZM2G082677, AC233903.1_FG001, GRMZM2G156333, GRMZM5G877788, GRMZM2G107026, GRMZM2G008032, GRMZM2G476040, GRMZM2G008403, GRMZM2G061798, GRMZM5G825987, GRMZM2G005834,
GRMZM2G351482, GRMZM2G112548, GRMZM2G058703, GRMZM2G156044, GRMZM2G354053, GRMZM2G311656, GRMZM2G029506, GRMZM2G538535, GRMZM2G001577, GRMZM2G105909, GRMZM2G359305, AC190589.2_FG002, GRMZM2G087172, GRMZM2G108219, GRMZM2G089361, GRMZM2G058089, GRMZM5G829103, GRMZM2G086269, GRMZM2G509844, GRMZM2G422670, AC210173.4_FG005, GRMZM2G101859, GRMZM2G347488, GRMZM2G162065, GRMZM2G399072,
GRMZM2G169820, GRMZM2G366778, GRMZM2G475168, GRMZM5G803685, GRMZM5G816457, AC202041.4_FG003, GRMZM2G097967, GRMZM2G048474, GRMZM2G111731, GRMZM2G074124, GRMZM5G849471, GRMZM2G103902, GRMZM5G834335, GRMZM2G312198, AC217897.3_FG010, GRMZM2G079468, GRMZM2G123428, GRMZM2G454424, GRMZM2G125241, GRMZM2G034013, GRMZM2G033867, GRMZM2G044531, GRMZM2G143699, GRMZM2G168957, GRMZM2G062425,
GRMZM2G001200, GRMZM2G044107, GRMZM2G126199, AC197714.3_FG004, GRMZM2G049109, GRMZM2G110843, AC188001.3_FG009, GRMZM2G161696, GRMZM2G040296, GRMZM2G103128, GRMZM2G124301, GRMZM2G150424, GRMZM2G168956, GRMZM2G151236, GRMZM2G015578, GRMZM5G852378, GRMZM2G004334, GRMZM5G898755, GRMZM2G472651, GRMZM2G445942, GRMZM2G448001, AC199005.2_FG003, GRMZM2G084684, GRMZM2G018027, GRMZM2G114758,
GRMZM2G070520, GRMZM5G833760, GRMZM2G063216, GRMZM2G099984, GRMZM2G161242, GRMZM2G473258, GRMZM2G311401, GRMZM2G473607, GRMZM2G700381, GRMZM2G032198, GRMZM2G068330, GRMZM2G701883, GRMZM2G360234, GRMZM2G402837, GRMZM2G135091, GRMZM2G554483, GRMZM5G895435, bZIP45, AC194273.3_FG007, AC234149.1_FG001, GRMZM2G107931, GRMZM2G118825, GRMZM2G168629, GRMZM2G096876, GRMZM2G329146,
GRMZM2G127949, GRMZM2G001699, GRMZM2G333875, GRMZM2G366981, GRMZM2G358381, GRMZM2G081841, GRMZM2G054663, GRMZM2G008474, GRMZM2G090904, GRMZM2G022192, GRMZM2G452996, AC198901.4_FG004, GRMZM2G089673, GRMZM2G043338, GRMZM2G036288, GRMZM2G100543, GRMZM2G004690, GRMZM2G562000, GRMZM2G160971, GRMZM2G362627, GRMZM2G103055, GRMZM2G067830, GRMZM2G077295, GRMZM2G010491, GRMZM2G080054,
GRMZM2G061305, GRMZM2G069317, GRMZM2G055334, GRMZM2G080034, MIR167a, GRMZM2G168166, GRMZM2G497978, GRMZM2G137468, GRMZM2G045732, GRMZM2G348100, GRMZM2G104078, GRMZM2G052088, GRMZM2G119678, GRMZM2G075775, GRMZM2G702884, GRMZM2G054277, GRMZM2G034639, GRMZM2G021865, GRMZM2G541448, AC217376.3_FG001, AC203365.3_FG004, GRMZM2G118241, GRMZM2G367650, GRMZM2G070890, GRMZM2G453424,
GRMZM2G121546, GRMZM2G064501, GRMZM2G010363, GRMZM2G413887, GRMZM2G001924, GRMZM2G165007, GRMZM2G044273, GRMZM2G150688, GRMZM5G893848, AC217264.3_FG002, GRMZM2G019919, GRMZM2G178886, GRMZM2G306732, GRMZM2G413044, AC200069.4_FG002, GRMZM5G836162, GRMZM2G177458, GRMZM2G162086, GRMZM2G702671, tga1, AC233853.1_FG002, GRMZM2G368151, GRMZM2G111912, GRMZM2G066614, GRMZM2G057630,
GRMZM2G101130, GRMZM2G478599, GRMZM2G147937, GRMZM2G177792, GRMZM2G314660, GRMZM2G123922, GRMZM2G348151, GRMZM2G033352, GRMZM2G012728, GRMZM2G343449, GRMZM2G473411, GRMZM2G004161, GRMZM2G000254, GRMZM2G084767, GRMZM2G349649, MIR394a, GRMZM2G164225, GRMZM2G075431, GRMZM2G051630, GRMZM2G128605, GRMZM2G159119, MIR172e, GRMZM2G125954, GRMZM2G027375, GRMZM2G081935,
GRMZM2G170734, GRMZM2G104357, GRMZM2G469994, GRMZM5G835677, GRMZM5G816386, GRMZM2G703858, GRMZM2G701576, GRMZM5G843368, GRMZM2G177895, GRMZM2G010351, GRMZM2G152889, GRMZM2G702260, GRMZM2G162184, AC214640.3_FG003, GRMZM2G122437, GRMZM5G885644, GRMZM2G170509, GRMZM6G048874, GRMZM2G163809, GRMZM2G394122, GRMZM5G834354, GRMZM2G054050, GRMZM2G001288, GRMZM2G304190, GRMZM2G361064,
GRMZM2G086763, GRMZM2G050649, GRMZM2G150864, GRMZM2G409974, AC213772.2_FG001, GRMZM2G069687, GRMZM2G089699, GRMZM2G035688, GRMZM2G102858, GRMZM2G384338, GRMZM6G748721, GRMZM2G323415, GRMZM2G080129, GRMZM2G061624, GRMZM2G157007, GRMZM2G035276, GRMZM2G052796, GRMZM2G117146, GRMZM2G134073, AC205122.4_FG010, GRMZM2G005278, AC209819.3_FG005, GRMZM5G874717, GRMZM2G041171, GRMZM2G318689,
GRMZM2G078116, GRMZM2G381470, GRMZM2G071307, GRMZM2G003869, GRMZM2G012928, AC233788.2_FG002, GRMZM2G334084, GRMZM2G147596, GRMZM2G403493, GRMZM2G023214, GRMZM2G312419, GRMZM2G018770, GRMZM2G341010, GRMZM2G095807, GRMZM2G024827, GRMZM5G859220, GRMZM2G085872, GRMZM2G154735, GRMZM2G126917, GRMZM2G145690, GRMZM2G165778, GRMZM2G396632, GRMZM2G374024, GRMZM2G127338, GRMZM2G070113,
GRMZM2G378836, GRMZM2G380700, GRMZM2G393843, GRMZM2G160840, GRMZM2G167824, GRMZM2G437445, GRMZM2G005301, GRMZM2G072034, GRMZM2G124791, GRMZM2G360389, GRMZM2G410978, GRMZM2G105173, GRMZM2G004548, GRMZM2G476914, GRMZM5G872007, GRMZM2G000640, GRMZM2G088427, GRMZM2G702519, GRMZM2G443939, GRMZM2G419342, GRMZM2G122935, GRMZM2G151983, GRMZM2G081462, GRMZM2G052255, GRMZM2G064948,
GRMZM2G158848, GRMZM2G087570, GRMZM2G455809, GRMZM2G419994, GRMZM2G089400, GRMZM2G325238, GRMZM2G382785, GRMZM2G700086, AC213981.3_FG001, GRMZM2G026218, GRMZM2G050150, GRMZM2G337143, GRMZM5G865819, AC195826.2_FG006, GRMZM2G052483, GRMZM2G047600, GRMZM2G464709, GRMZM2G101760, GRMZM2G115905, GRMZM2G173309, GRMZM2G038622, GRMZM2G061655, GRMZM2G161315, sbp25, GRMZM2G377615,
GRMZM2G361475, GRMZM2G328197, GRMZM2G089819, GRMZM2G089343, AC213654.3_FG004, GRMZM2G353483, GRMZM2G319634, GRMZM5G846142, GRMZM2G139583, GRMZM2G319684, GRMZM2G125023, GRMZM2G058868, GRMZM2G167933, GRMZM5G819919, GRMZM2G403276, GRMZM5G875238, GRF1, GRMZM2G018126, GRMZM2G361100, GRMZM2G006042, GRMZM2G144618, GRMZM2G301848, AC211357.4_FG002, GRMZM2G120857, GRMZM2G124053,
GRMZM2G020928, GRMZM2G391741, MIR396b, GRMZM2G056569, GRMZM2G075027, GRMZM2G144021, GRMZM2G004582, GRMZM2G134066, GRMZM2G057768, sbp17, GRMZM2G121186, GRMZM2G064467, GRMZM2G159393, GRMZM2G113771, GRMZM2G025880, GRMZM2G011878, GRMZM2G067408, GRMZM2G340807, GRMZM2G148237, GRMZM5G840928, GRMZM2G085483, GRMZM2G175236, GRMZM2G137959, GRMZM2G345081, GRMZM2G180728,
GRMZM2G095921, GRMZM2G149969, GRMZM5G870629, GRMZM2G039746, GRMZM2G093490, GRMZM2G309847, GRMZM2G035807, GRMZM2G064015, GRMZM2G140867, GRMZM2G421212, GRMZM2G155357, GRMZM2G115660, GRMZM2G080110, AC185460.3_FG004, GRMZM2G091743, GRMZM2G026910, GRMZM2G325118, MIR529, GRMZM2G479110, GRMZM2G162098, GRMZM2G503719, GRMZM2G329532, GRMZM2G700880, GRMZM2G452717, GRMZM2G077662,
GRMZM2G135228, GRMZM2G150172, GRMZM5G852833, GRMZM5G828783, GRMZM2G030695, GRMZM2G174558, GRMZM2G152290, GRMZM2G148555, GRMZM2G398758, GRMZM2G127893, GRMZM2G038313, GRMZM2G004412, GRMZM2G127661, GRMZM2G155392, GRMZM2G123328, GRMZM2G039665, GRMZM2G018775, GRMZM2G041247, GRMZM2G466557, AC213619.3_FG005, GRMZM2G043958, GRMZM2G132069, GRMZM2G123246, GRMZM2G153597, AC191708.3_FG002,
GRMZM2G303993, GRMZM2G003625, GRMZM2G583751, GRMZM2G110553, GRMZM2G000435, GRMZM2G136889, GRMZM2G365731, GRMZM5G876621, GRMZM2G131817, GRMZM2G320941, GRMZM2G092947, GRMZM2G174114, GRMZM2G006626, GRMZM2G004207, GRMZM5G892973, GRMZM5G802403, GRMZM2G099466, GRMZM2G147942, GRMZM2G111501, GRMZM5G849919, GRMZM2G086801, GRMZM2G700842, GRMZM2G474777, GRMZM2G427564, GRMZM5G836222,
GRMZM2G129034, GRMZM2G139973, GRMZM5G832380, AC234164.1_FG004, GRMZM2G540589, GRMZM5G800610, GRMZM2G123537, GRMZM2G105822, GRMZM2G177974, GRMZM2G353043, GRMZM2G127841, GRMZM2G133885, GRMZM2G000268, GRMZM2G137161, AC233979.1_FG006, GRMZM2G140409, GRMZM5G826465, GRMZM2G049781, GRMZM2G440785, GRMZM2G314094, GRMZM2G033379, AC205324.3_FG003, GRMZM5G823063, GRMZM2G305901, GRMZM5G894233,
GRMZM2G139650, MIR156b, GRMZM2G030945, GRMZM2G071196, GRMZM2G000269, GRMZM5G894619, GRMZM2G307823, GRMZM2G462717, GRMZM2G466281, GRMZM2G160032, GRMZM2G102550, GRMZM2G122848, GRMZM5G878732, GRMZM2G163888, GRMZM2G056022, GRMZM2G172596, GRMZM2G347956, AC204611.4_FG001, GRMZM2G462261, GRMZM2G042250, GRMZM2G081048, GRMZM2G424595, GRMZM2G114276, GRMZM2G095822, GRMZM2G123411,
AC204687.3_FG001, GRMZM2G146177, GRMZM2G118636, GRMZM2G162456, GRMZM2G542753, GRMZM2G075472, GRMZM2G063162, GRMZM2G065496, GRMZM2G703497, GRMZM2G426229, GRMZM2G365319, GRMZM2G144985, GRMZM2G130131, GRMZM2G092758, GRMZM2G174192, GRMZM2G091560, GRMZM5G844045, GRMZM2G362764, GRMZM2G443728, GRMZM2G022403, GRMZM2G001131, GRMZM2G181104, GRMZM2G056961, GRMZM2G131409, GRMZM5G805874,
GRMZM2G314955, GRMZM2G004440, GRMZM5G803812, GRMZM2G164489, GRMZM2G163975, GRMZM2G043162, GRMZM2G126057, GRMZM2G316113, GRMZM2G170851, GRMZM2G451845, GRMZM2G010286, GRMZM2G067417, GRMZM2G428096, GRMZM2G102069, GRMZM2G351637, GRMZM2G150160, GRMZM2G368838, GRMZM2G167207, GRMZM2G158682, GRMZM2G011624, GRMZM5G875181, GRMZM2G101958, GRMZM2G338158, GRMZM2G172710, GRMZM2G028134,
GRMZM2G359260, GRMZM2G589424, GRMZM2G120794, GRMZM5G812926, AC234158.1_FG005, AC218972.3_FG001, GRMZM2G369182, GRMZM2G176486, GRMZM2G081957, GRMZM2G111293, GRMZM2G489579, GRMZM2G160430, GRMZM2G074742, GRMZM2G022514, GRMZM2G029029, GRMZM2G111923, GRMZM2G304965, GRMZM2G127379, AC197903.4_FG001, GRMZM2G142379, GRMZM2G010000, GRMZM2G019404, GRMZM2G109881, GRMZM2G113400, GRMZM2G095982,
GRMZM2G010257, GRMZM2G316758, GRMZM2G406552, GRMZM2G002461, GRMZM2G085550, GRMZM2G056419, GRMZM2G325606, GRMZM2G152461, GRMZM5G833699, AC191297.3_FG004, GRMZM2G034495, GRMZM2G121258, GRMZM2G161959, GRMZM2G090693, GRMZM5G834658, GRMZM5G853930, AC204254.3_FG001, GRMZM2G333833, GRMZM2G176117, GRMZM5G829955, AC203048.3_FG001, GRMZM2G393988, GRMZM2G110834, GRMZM5G882482, GRMZM5G881180,
GRMZM2G148539, AC197717.3_FG002, GRMZM2G343588, GRMZM2G330436, AC215607.3_FG004, GRMZM2G095244, GRMZM2G381744, GRMZM2G079470, GRMZM2G058026, GRMZM2G024310, GRMZM5G848138, GRMZM2G590333, GRMZM5G887276, GRMZM2G087590, GRMZM2G144081, GRMZM2G015005, GRMZM5G807602, GRMZM2G006620, GRMZM2G120408, GRMZM2G326250, GRMZM2G079823, GRMZM2G113549, GRMZM2G156904, GRMZM5G894515, GRMZM2G315088,
GRMZM2G027344, GRMZM2G337191, AC233910.1_FG003, GRMZM2G044581, GRMZM2G338454, GRMZM2G016564, GRMZM2G113052, GRMZM2G025409, GRMZM2G173965, AC209898.2_FG004, GRMZM2G461537, GRMZM2G153017, GRMZM2G073357, GRMZM2G134214, GRMZM2G025718, GRMZM2G114394, GRMZM2G005233, GRMZM2G174210, GRMZM5G840111, GRMZM2G116053, GRMZM2G075562, GRMZM2G015908, GRMZM2G702019, GRMZM2G352248, GRMZM2G701764,
GRMZM2G128935, GRMZM6G986025, GRMZM2G405387, GRMZM2G416308, GRMZM2G086887, GRMZM2G141379, GRMZM2G100462, GRMZM2G147840, GRMZM2G402987, GRMZM2G323470, GRMZM2G044733, GRMZM5G801939, GRMZM2G087095, GRMZM2G086856, GRMZM2G145473, GRMZM2G087495, GRMZM2G047842, GRMZM2G067764, GRMZM2G412281, GRMZM2G107328, GRMZM2G069025, GRMZM2G009365, GRMZM2G349875, GRMZM2G167860, GRMZM2G083972,
MIR166i, GRMZM2G067489, GRMZM2G159179, AC196018.3_FG003, GRMZM2G136121, GRMZM2G064366, GRMZM2G302259, GRMZM2G097573, GRMZM2G337905, GRMZM2G060000, GRMZM2G039600, GRMZM2G051545, GRMZM2G560863, GRMZM2G160752, GRMZM2G122418, GRMZM2G442791, GRMZM2G159752, GRMZM2G096806, GRMZM2G108040, GRMZM2G111269, GRMZM2G327174, GRMZM2G042593, GRMZM2G047298, GRMZM2G051942, GRMZM5G800925,
GRMZM5G871347, GRMZM5G820643, GRMZM2G148930, GRMZM2G702564, GRMZM2G127648, IVR1, GRMZM5G850567, AC214046.4_FG005, GRMZM2G386281, GRMZM2G022181, GRMZM2G700004, GRMZM2G060057, GRMZM2G046059, GRMZM2G112366, GRMZM2G426802, GRMZM2G067910, GRMZM2G309368, GRMZM2G011010, GRMZM2G124530, GRMZM2G078820, GRMZM2G178859, GRMZM2G424241, GRMZM5G826658, GRMZM2G312481, GRMZM2G168721,
MIR167f, GRMZM2G092147, GRMZM2G010518, GRMZM2G149277, GRMZM2G091632, GRMZM2G341621, GRMZM2G083526, AC207814.3_FG002, GRMZM2G117858, GRMZM2G007060, GRMZM2G308106, GRMZM2G014409, GRMZM2G477415, GRMZM2G317696, GRMZM2G018416, GRMZM2G324991, GRMZM2G006631, GRMZM2G035595, GRMZM2G063875, GRMZM2G362828, GRMZM2G330650, GRMZM2G076593, GRMZM2G152908, GRMZM5G899390, GRMZM2G422171,
GRMZM2G076327, GRMZM2G064370, GRMZM2G345776, GRMZM2G141819, GRMZM2G078164, GRMZM2G096171, AC191115.3_FG002, GRMZM2G366698, GRMZM2G005419, AC155352.2_FG001, GRMZM2G370425, GRMZM2G150471, GRMZM2G077036, GRMZM2G063151, GRMZM2G465977, GRMZM6G029838, GRMZM2G140633, GRMZM2G366688, GRMZM2G169398, GRMZM2G169080, GRMZM2G077124, GRMZM2G045287, GRMZM2G066020, GRMZM2G149254, GRMZM2G418031,
GRMZM2G420697, GRMZM2G410766, GRMZM2G057766, GRMZM2G114322, GRMZM2G167347, GRMZM2G411536, GRMZM2G107491, GRMZM2G139740, GRMZM2G155767, GRMZM2G117707, GRMZM2G350428, GRMZM2G321210, GRMZM2G113995, GRMZM2G148586, GRMZM2G134023, GRMZM5G839114, GRMZM2G076657, GRMZM2G054267, GRMZM2G401308, GRMZM2G166176, GRMZM2G579957, GRMZM2G703658, AF466202.2_FG010, AC233898.1_FG003, GRMZM2G109509,
GRMZM2G112942, GRMZM2G043509, GRMZM5G800835, GRMZM5G891425, GRMZM2G006507, GRMZM2G096622, GRMZM2G085189, GRMZM2G009717, GRMZM2G124919, GRMZM2G703604, GRMZM2G073114, GRMZM2G434445, GRMZM2G050405, GRMZM2G050481, GRMZM5G864847, GRMZM6G534641, GRMZM2G085236, GRMZM2G701580, GRMZM2G467069, AC194472.3_FG001, GRMZM2G180879, GRMZM2G043198, GRMZM2G179354, AC196417.3_FG008, GRMZM2G030138,
GRMZM2G423861, GRMZM2G060742, GRMZM2G042723, GRMZM2G386154, GRMZM2G307397, GRMZM5G885766, GRMZM2G456618, GRMZM2G701201, GRMZM2G531231, GRMZM2G125378, GRMZM2G336087, GRMZM2G431445, GRMZM2G011932, GRMZM2G470694, GRMZM2G161097, GRMZM2G004468, AC195244.3_FG008, GRMZM2G148646, AC195148.3_FG001, GRMZM2G704224, GRMZM2G109039, AC186156.3_FG004, GRMZM2G090051, GRMZM2G452121, GRMZM2G115975,
GRMZM2G067743, GRMZM2G701429, GRMZM2G057522, GRMZM2G125931, GRMZM2G013152, GRMZM2G015267, GRMZM2G700565, GRMZM2G170472, GRMZM2G329073, GRMZM2G080930, GRMZM2G532628, GRMZM2G021194, GRMZM2G064584, GRMZM2G026643, GRMZM2G084473, GRMZM2G703156, GRMZM2G142802, GRMZM2G016066, GRMZM2G140041, GRMZM2G471142, GRMZM2G307437, MIR167g, GRMZM5G852170, GRMZM2G102189, GRMZM2G320325,
GRMZM2G401581, AC203294.3_FG008, GRMZM2G092877, GRMZM2G060918, GRMZM2G058948, GRMZM2G404121, GRMZM2G111770, AC203159.3_FG009, GRMZM2G143460, GRMZM2G398124, GRMZM2G114119, GRMZM2G029048, GRMZM2G177631, GRMZM2G130686, GRMZM2G702948, GRMZM2G158407, GRMZM2G150950, GRMZM2G163610, GRMZM2G326560, GRMZM2G327234, GRMZM2G115065, GRMZM5G861479, GRMZM2G011980, GRMZM2G060513, GRMZM2G079491,
AC206223.3_FG006, GRMZM2G065230, GRMZM2G147377, GRMZM2G070713, GRMZM2G155253, GRMZM5G868047, GRMZM2G142249, GRMZM2G161905, GRMZM2G573695, csu861, GRMZM2G342105, GRMZM2G003411, GRMZM2G111436, GRMZM2G022318, GRMZM2G160614, GRMZM2G091189, GRMZM5G893444, AC200171.2_FG001, GRMZM5G854731, GRMZM2G100776, GRMZM2G418294, GRMZM2G087924, GRMZM2G432774, GRMZM2G104147, GRMZM2G171426,
GRMZM2G052268, GRMZM2G384293, GRMZM2G160927, GRMZM2G426158, GRMZM2G464575, GRMZM2G172450, GRMZM2G119168, GRMZM5G843446, GRMZM2G119759, GRMZM2G451231, GRMZM2G701400, GRMZM2G083243, GRMZM2G059039, GRMZM2G171953, GRMZM2G472780, GRMZM2G029623, GRMZM2G000326, GRMZM2G455658, GRMZM2G149145, GRMZM2G439784, GRMZM2G149994, GRMZM2G012806, GRMZM2G047187, GRMZM6G631561, AC210820.3_FG003,
GRMZM2G103662, GRMZM2G318803, GRMZM2G023119, MIR390b, GRMZM2G478430, GRMZM2G178990, GRMZM2G001661, GRMZM2G051756, GRMZM2G331652, GRMZM2G439950, GRMZM2G466394, AC233945.1_FG003, GRMZM2G137510, GRMZM5G835213, GRMZM2G330379, GRMZM2G116461, GRMZM2G355760, GRMZM2G428670, GRMZM2G324285, GRMZM2G003406, GRMZM2G156174, GRMZM2G179454, GRMZM2G093125, GRMZM2G035217, AC205158.3_FG004,
GRMZM2G057698, GRMZM2G095115, GRMZM2G082906, GRMZM2G106810, GRMZM2G049623, GRMZM2G104045, GRMZM2G314133, GRMZM2G090715, GRMZM2G144635, GRMZM2G423898, GRMZM2G038991, GRMZM2G165613, GRMZM5G845601, GRMZM2G135990, GRMZM2G099420, GRMZM2G009208, GRMZM2G006480, GRMZM5G839876, GRMZM2G132956, GRMZM2G432738, GRMZM2G000380, AC214790.3_FG001, GRMZM2G130343, GRMZM2G396541, GRMZM2G072350,
GRMZM2G337139, GRMZM2G463493, GRMZM2G040905, GRMZM2G027499, AC205173.3_FG001, GRMZM2G308873, GRMZM2G300133, GRMZM2G152862, GRMZM2G033208, GRMZM2G380414, GRMZM2G496370, GRMZM2G045678, sbp3, GRMZM2G363229, AC214543.3_FG001, GRMZM2G136663, GRMZM2G031400, GRMZM5G803888, GRMZM2G106985, GRMZM2G137387, GRMZM2G019986, GRMZM2G054795, GRMZM2G465182, GRMZM2G077755, GRMZM2G140651
